Ethanolamine degradation in Klebsiella pneumoniae subsp. pneumoniae MGH 78578

Class: Amine and polyamine degradation. Proteins placed by automatic annotation (unreviewed entries).

Member: ethanolamine ammonia-lyase (EC 4.3.1.7). Genes: eutC (KPN_00306, A6T587), eutB (KPN_00307, A6T588), eutC (KPN_02783, A6TC72), eutB (KPN_02784, A6TC73)
  ethanolamine = acetaldehyde + NH4(+) [RHEA:15313]
Other members. Genes: eutA (KPN_02785, A6TC74)
